Organism: Candidatus Desulfovibrio trichonymphae. Proteins placed by automatic annotation (unreviewed entries).

Sub-pathway: CDP-diacylglycerol from sn-glycerol 3-phosphate
Step 3 of 3: phosphatidate cytidylyltransferase (EC 2.7.7.41). Genes: cdsA (RSDT_1077, A0A1J1DV26)
  a 1,2-diacyl-sn-glycero-3-phosphate + CTP + H(+) = a CDP-1,2-diacyl-sn-glycerol + diphosphate [RHEA:16229]

Pathway: CDP-diacylglycerol biosynthesis (phospholipid metabolism) in Candidatus Desulfovibrio trichonymphae.
